Glycine and Serine Metabolism in Ensifer aridi TW10
Subsystem of EMBL GEMs Ensifer aridi TW10, a genome-scale metabolic model of Ensifer aridi TW10. It holds 11 reactions and 16 genes.
The model file names no subsystems; reactions are grouped by the subsystem or pathway that their identifiers have in BiGG, VMH, KEGG or MetaCyc, so a group may be only a fragment of its pathway.

reaction | equation | compartment | EC | gene rule | PMID
D-serine dehydrogenase | NADP+ + D-Serine ⇌ 2-Aminomalonate semialdehyde + H+ + NADPH | cytosol | - | WP_026617560.1 | -
L-serine dehydrogenase | NADP+ + L-Serine ⇌ 2-Aminomalonate semialdehyde + H+ + NADPH | cytosol | 1.1.1.276 | WP_026614069.1 or WP_026617560.1 | -
Glycerate kinase | ATP + (R)-Glycerate → D-Glycerate 2-phosphate + ADP + H+ | cytosol | 2.7.1.31 | WP_026615336.1 | -
Phosphoglycerate dehydrogenase | 3-Phospho-D-glycerate + NAD+ → 3-Phosphohydroxypyruvate + H+ + NADH | cytosol | 1.1.1.95 | WP_026613607.1 or WP_026615169.1 or WP_026616429.1 or WP_026616760.1 or WP_026617837.1 | -
Phosphoserine transaminase | 3-Phosphohydroxypyruvate + L-Glutamate → 2-Oxoglutarate + O-Phospho-L-serine | cytosol | 2.6.1.52 | WP_026616430.1 | -
Phosphoserine phosphatase (L-serine) | H2O + O-Phospho-L-serine → Phosphate + L-Serine | cytosol | 3.1.3.3 | WP_026617722.1 | -
Glycine hydroxymethyltransferase, reversible | L-Serine + 5,6,7,8-Tetrahydrofolate ⇌ Glycine + H2O + 5,10-Methylenetetrahydrofolate | cytosol | 2.1.2.1 | WP_026612572.1 | -
Glycine C-acetyltransferase | Acetyl-CoA + Glycine ⇌ L-2-Amino-3-oxobutanoate + CoA | cytosol | 2.3.1.37 | WP_026613279.1 or WP_026617905.1 | -
L-serine deaminase | L-Serine → Ammonium + Pyruvate | cytosol | 4.3.1.19 | WP_026613825.1 or WP_026617065.1 | -
D-serine deaminase | D-Serine → Ammonium + Pyruvate | cytosol | 4.3.1.18 | WP_026613825.1 | -
L-threonine dehydrogenase | NAD+ + L-Threonine → L-2-Amino-3-oxobutanoate + H+ + NADH | cytosol | 1.1.1.103 | WP_026617904.1 | -

Genes: WP_026617560.1, WP_026612572.1, WP_026613279.1, WP_026617905.1, WP_026615336.1, WP_026614069.1, WP_026613607.1, WP_026615169.1, WP_026616429.1, WP_026616760.1, WP_026617837.1, WP_026616430.1, WP_026617722.1, WP_026613825.1, WP_026617065.1, WP_026617904.1